One subsystem of ecModel_batch_curated (Yeast-Species-GEMs, ec_Kluyveromyces_marxianus_GEM), a genome-scale metabolic model of Kluyveromyces marxianus: 45 reactions and 23 genes.

- 2 hydrogen peroxide -> 2 H2O + oxygen in the peroxisome. catalase (EC 1.11.1.6), encoded by CTA1.
- (2S,3R)-3-hydroxybutane-1,2,3-tricarboxylic acid -> pyruvate + succinate in the mitochondrion. methylisocitrate lyase (EC 4.1.3.30), encoded by ICL2.
- 2 hydrogen peroxide + 3.268e-10 prot_W0TDD2 -> 2 H2O + oxygen in the cytoplasm. catalase (No1), encoded by CTT1.
- ammonium + ATP + L-glutamate + 5.2709e-06 prot_W0TGP2 -> ADP + H+ + L-glutamine + phosphate in the cytoplasm. glutamine synthetase (No1), encoded by GLN1.
- acetyl-CoA [peroxisome] + glyoxylate [peroxisome] + H2O [peroxisome] + 1.7253e-06 prot_W0THE4 [cytoplasm] -> (S)-malate [peroxisome] + coenzyme A [peroxisome] + H+ [peroxisome]. malate synthase (No1), encoded by MLS1.
- (S)-malate [peroxisome] + NAD [peroxisome] + 1.5432e-05 prot_W0TD84 [cytoplasm] -> H+ [peroxisome] + NADH [peroxisome] + oxaloacetate [peroxisome]. malate dehydrogenase, peroxisomal (No1), encoded by MDH3.
- acetyl-CoA + H2O + oxaloacetate -> citrate + coenzyme A + H+ in the peroxisome. citrate synthase, peroxisomal (EC 2.3.3.16), encoded by CIT2.
- H+ [peroxisome] + NADH [peroxisome] + oxaloacetate [peroxisome] + 3.2413e-08 prot_W0TD84 [cytoplasm] -> (S)-malate [peroxisome] + NAD [peroxisome]. malate dehydrogenase, peroxisomal (reversible) (No1), encoded by MDH3.
- 5,10-methenyl-THF [mitochondrion] + H2O [mitochondrion] + 3.0899e-07 prot_W0TBW1 [cytoplasm] + 3.0899e-07 prot_W0TCR3 [cytoplasm] + 3.0899e-07 prot_W0TD64 [cytoplasm] + 3.0899e-07 prot_W0TFW6 [cytoplasm] -> 5-formyltetrahydrofolic acid [mitochondrion] + H+ [mitochondrion]. tetrahydrofolate aminomethyltransferase (No1), encoded by GCV3 and GCV1 and LPD1 and GCV2.
- H2O + oxaloacetate + propionyl-CoA -> 2-methylcitrate + coenzyme A + H+ in the mitochondrion. 2-methylcitrate synthase (EC 2.3.3.1), encoded by CIT3.
- 2 acetyl-CoA -> acetoacetyl-CoA + coenzyme A in the cytoplasm. acetyl-CoA C-acetyltransferase (EC 2.3.1.9), encoded by ERG10.
- acetoacetyl-CoA + coenzyme A -> 2 acetyl-CoA in the cytoplasm. acetyl-CoA C-acetyltransferase (reversible) (EC 2.3.1.9), encoded by ERG10.
- acetyl-CoA + glyoxylate + H2O + 1.7253e-06 prot_W0THE4 -> (S)-malate + coenzyme A + H+ in the cytoplasm. malate synthase (No1), encoded by MLS1.
- (S)-malate + NAD -> H+ + NADH + oxaloacetate in the cytoplasm. malate dehydrogenase, cytoplasmic (EC 1.1.1.37), encoded by MDH2.
- H+ + NADH + oxaloacetate -> (S)-malate + NAD in the cytoplasm. malate dehydrogenase, cytoplasmic (reversible) (EC 1.1.1.37), encoded by MDH2.
- 2 acetyl-CoA -> acetoacetyl-CoA + coenzyme A in the mitochondrion. acetyl-CoA C-acetyltransferase (EC 2.3.1.9), encoded by ERG10.
- acetoacetyl-CoA + coenzyme A -> 2 acetyl-CoA in the mitochondrion. acetyl-CoA C-acetyltransferase (reversible) (EC 2.3.1.9), encoded by ERG10.
- acetyl-CoA + H2O + oxaloacetate -> citrate + coenzyme A + H+ in the mitochondrion. citrate synthase (EC 2.3.3.1), encoded by CIT1 or CIT3.
- citrate -> cis-aconitate + H2O in the mitochondrion. citrate to cis-aconitate(3-) (EC 4.2.1.3), encoded by ACO1.
- cis-aconitate + H2O -> isocitrate in the mitochondrion. cis-aconitate(3-) to isocitrate (EC 4.2.1.3), encoded by ACO1.
- isocitrate -> cis-aconitate + H2O in the mitochondrion. cis-aconitate(3-) to isocitrate (reversible) (EC 4.2.1.3), encoded by ACO1.
- cis-aconitate + H2O -> citrate in the mitochondrion. citrate to cis-aconitate(3-) (reversible) (EC 4.2.1.3), encoded by ACO1.
- glyoxylate + L-alanine -> L-glycine + pyruvate in the cytoplasm. alanine glyoxylate aminotransferase (EC 2.6.1.44), encoded by AGX1.
- 5,10-methylenetetrahydrofolate + H2O + L-glycine -> L-serine + THF in the cytoplasm. glycine hydroxymethyltransferase (reversible) (EC 2.1.2.1), encoded by SHM2.
- L-serine + THF -> 5,10-methylenetetrahydrofolate + H2O + L-glycine in the cytoplasm. glycine hydroxymethyltransferase (EC 2.1.2.1), encoded by SHM2.
- citrate -> cis-aconitate + H2O in the cytoplasm. citrate to cis-aconitate(3-), cytoplasmic (EC 4.2.1.3), encoded by ACO1.
- cis-aconitate + H2O -> isocitrate in the cytoplasm. cis-aconitate(3-) to isocitrate (EC 4.2.1.3), encoded by ACO1.
- isocitrate -> glyoxylate + succinate in the cytoplasm. isocitrate lyase (EC 4.1.3.1, 4.1.3.30), encoded by ICL1.
- isocitrate -> cis-aconitate + H2O in the cytoplasm. cis-aconitate(3-) to isocitrate (reversible) (EC 4.2.1.3), encoded by ACO1.
- cis-aconitate + H2O -> citrate in the cytoplasm. citrate to cis-aconitate(3-), cytoplasmic (reversible) (EC 4.2.1.3), encoded by ACO1.
- L-glycine [mitochondrion] + NAD [mitochondrion] + THF [mitochondrion] + 3.0899e-07 prot_W0TBW1 [cytoplasm] + 3.0899e-07 prot_W0TCR3 [cytoplasm] + 3.0899e-07 prot_W0TD64 [cytoplasm] + 3.0899e-07 prot_W0TFW6 [cytoplasm] -> 5,10-methylenetetrahydrofolate [mitochondrion] + ammonium [mitochondrion] + carbon dioxide [mitochondrion] + NADH [mitochondrion]. glycine cleavage system (No1), encoded by GCV3 and GCV1 and LPD1 and GCV2.
- 5,10-methylenetetrahydrofolate [mitochondrion] + H2O [mitochondrion] + L-glycine [mitochondrion] + 1.7581e-05 prot_W0TF11 [cytoplasm] -> L-serine [mitochondrion] + THF [mitochondrion]. glycine hydroxymethyltransferase (reversible) (No1), encoded by SHM1.
- L-serine [mitochondrion] + THF [mitochondrion] + 1.8519e-05 prot_W0TF11 [cytoplasm] -> 5,10-methylenetetrahydrofolate [mitochondrion] + H2O [mitochondrion] + L-glycine [mitochondrion]. glycine hydroxymethyltransferase (No1), encoded by SHM1.
- H+ [mitochondrion] + L-glycine [mitochondrion] + lipoamide [mitochondrion] + 4.2801e-07 prot_W0TBW1 [cytoplasm] + 4.2801e-07 prot_W0TCR3 [cytoplasm] + 4.2801e-07 prot_W0TD64 [cytoplasm] + 4.2801e-07 prot_W0TFW6 [cytoplasm] -> carbon dioxide [mitochondrion] + S(8)-aminomethyldihydrolipoamide [mitochondrion]. glycine-cleavage complex (lipoamide) (No1), encoded by GCV3 and GCV1 and LPD1 and GCV2.
- S(8)-aminomethyldihydrolipoamide [mitochondrion] + THF [mitochondrion] + 3.0899e-07 prot_W0TBW1 [cytoplasm] + 3.0899e-07 prot_W0TCR3 [cytoplasm] + 3.0899e-07 prot_W0TD64 [cytoplasm] + 3.0899e-07 prot_W0TFW6 [cytoplasm] -> 5,10-methylenetetrahydrofolate [mitochondrion] + ammonium [mitochondrion] + dihydrolipoamide [mitochondrion]. glycine-cleavage system (lipoamide) (No1), encoded by GCV3 and GCV1 and LPD1 and GCV2.
- dihydrolipoamide + NAD -> pmet_r_0505 in the mitochondrion. glycine-cleavage complex (lipoamide) (arm), encoded by (GCV3 and GCV1 and LPD1 and GCV2) or (KGD2 and LPD1 and KGD1).
- 3.0899e-07 prot_W0TBW1 [cytoplasm] + 3.0899e-07 prot_W0TCR3 [cytoplasm] + 3.0899e-07 prot_W0TD64 [cytoplasm] + 3.0899e-07 prot_W0TFW6 [cytoplasm] + pmet_r_0505 [mitochondrion] -> H+ [mitochondrion] + lipoamide [mitochondrion] + NADH [mitochondrion]. glycine-cleavage complex (lipoamide) (No1), encoded by GCV3 and GCV1 and LPD1 and GCV2.
- 2-oxoglutarate [mitochondrion] + H+ [mitochondrion] + lipoamide [mitochondrion] + 4.2801e-07 prot_W0TFW6 [cytoplasm] + 4.2801e-07 prot_W0TBX1 [cytoplasm] + 4.2801e-07 prot_W0TDY2 [cytoplasm] -> carbon dioxide [mitochondrion] + S(8)-succinyldihydrolipoamide [mitochondrion]. oxoglutarate dehydrogenase (lipoamide) (No1), encoded by KGD2 and LPD1 and KGD1.
- coenzyme A [mitochondrion] + S(8)-succinyldihydrolipoamide [mitochondrion] + 3.0899e-07 prot_W0TFW6 [cytoplasm] + 3.0899e-07 prot_W0TBX1 [cytoplasm] + 3.0899e-07 prot_W0TDY2 [cytoplasm] -> dihydrolipoamide [mitochondrion] + succinyl-CoA [mitochondrion]. oxoglutarate dehydrogenase (dihydrolipoamide S-succinyltransferase) (No1), encoded by KGD2 and LPD1 and KGD1.
- 3.0899e-07 prot_W0TFW6 [cytoplasm] + pmet_r_0505 [mitochondrion] + 3.0899e-07 prot_W0TBX1 [cytoplasm] + 3.0899e-07 prot_W0TDY2 [cytoplasm] -> H+ [mitochondrion] + lipoamide [mitochondrion] + NADH [mitochondrion]. glycine-cleavage complex (lipoamide) (No2), encoded by KGD2 and LPD1 and KGD1.
- H+ [mitochondrion] + L-glycine [mitochondrion] + lipoylprotein [mitochondrion] + 3.0899e-07 prot_W0TBW1 [cytoplasm] + 3.0899e-07 prot_W0TCR3 [cytoplasm] + 3.0899e-07 prot_W0TD64 [cytoplasm] + 3.0899e-07 prot_W0TFW6 [cytoplasm] -> carbon dioxide [mitochondrion] + S(8)-aminomethyldihydrolipoylprotein [mitochondrion]. glycine-cleavage complex (lipoylprotein) (No1), encoded by GCV3 and GCV1 and LPD1 and GCV2.
- S(8)-aminomethyldihydrolipoylprotein [mitochondrion] + THF [mitochondrion] + 3.0899e-07 prot_W0TBW1 [cytoplasm] + 3.0899e-07 prot_W0TCR3 [cytoplasm] + 3.0899e-07 prot_W0TD64 [cytoplasm] + 3.0899e-07 prot_W0TFW6 [cytoplasm] -> 5,10-methylenetetrahydrofolate [mitochondrion] + ammonium [mitochondrion] + dihydrolipoylprotein [mitochondrion]. glycine-cleavage complex (lipoylprotein) (No1), encoded by GCV3 and GCV1 and LPD1 and GCV2.
- dihydrolipoylprotein [mitochondrion] + NAD [mitochondrion] + 3.0899e-07 prot_W0TBW1 [cytoplasm] + 3.0899e-07 prot_W0TCR3 [cytoplasm] + 3.0899e-07 prot_W0TD64 [cytoplasm] + 3.0899e-07 prot_W0TFW6 [cytoplasm] -> H+ [mitochondrion] + lipoylprotein [mitochondrion] + NADH [mitochondrion]. glycine-cleavage complex (lipoylprotein) (No1), encoded by GCV3 and GCV1 and LPD1 and GCV2.
- (S)-malate [mitochondrion] + NAD [mitochondrion] + 1.5432e-05 prot_W0TEG9 [cytoplasm] -> H+ [mitochondrion] + NADH [mitochondrion] + oxaloacetate [mitochondrion]. malate dehydrogenase (No1), encoded by MDH1.
- H+ [mitochondrion] + NADH [mitochondrion] + oxaloacetate [mitochondrion] + 3.2413e-08 prot_W0TEG9 [cytoplasm] -> (S)-malate [mitochondrion] + NAD [mitochondrion]. malate dehydrogenase (reversible) (No1), encoded by MDH1.

Subsystem: Glyoxylate and dicarboxylate metabolism